A KEGG organism pathway
Organism: Rossellomorea sp. y25 (Prokaryotes > Bacteria > Bacilli > Rossellomorea)
Derived from the reference map by orthology, which does not show that the pathway is active here.

Genes
* V2W31_12640: 3'-5' exonuclease [K02342; EC 2.7.7.7]
* V2W31_21975: 3'-5' exonuclease [K02342; EC 2.7.7.7]
* dnaE (V2W31_16985): (GenBank) DNA polymerase III subunit alpha [K02337; EC 2.7.7.7]
* V2W31_10100: PolC-type DNA polymerase III [K03763; EC 2.7.7.7]
* dnaX (V2W31_00145): (GenBank) DNA polymerase III subunit gamma/tau [K02343; EC 2.7.7.7]
* holB (V2W31_00235): (GenBank) DNA polymerase III subunit delta' [K02341; EC 2.7.7.7]
* holA (V2W31_15625): (GenBank) DNA polymerase III subunit delta [K02340; EC 2.7.7.7]
* dnaN (V2W31_00010): (GenBank) DNA polymerase III subunit beta [K02338; EC 2.7.7.7]
* V2W31_04195: replicative DNA helicase [K02314; EC 5.6.2.3]
* dnaB (V2W31_16365): (GenBank) replicative DNA helicase [K02314; EC 5.6.2.3]
* dnaB (V2W31_22955): (GenBank) replicative DNA helicase [K02314; EC 5.6.2.3]
* dnaG (V2W31_15445): (GenBank) DNA primase [K02316; EC 2.7.7.101]
* ssb (V2W31_22985): (GenBank) single-stranded DNA-binding protein [K03111]
* V2W31_13765: reverse transcriptase-like protein [K03469; EC 3.1.26.4]
* V2W31_13775: reverse transcriptase-like protein [K03469; EC 3.1.26.4]
* V2W31_09830: ribonuclease HII [K03470; EC 3.1.26.4]
* rnhC (V2W31_16765): (GenBank) ribonuclease HIII [K03471; EC 3.1.26.4]
* polA (V2W31_16890): (GenBank) DNA polymerase I [K02335; EC 2.7.7.7]
* ligA (V2W31_01815): (GenBank) NAD-dependent DNA ligase LigA [K01972; EC 6.5.1.2]

This pathway is DNA replication - Rossellomorea sp. y25.
KEGG pathway ross03030
Class: Genetic Information Processing > Replication and repair
